Pathway: Propanoate metabolism - Xylocopilactobacillus apis
KEGG pathway xak00640
Organism: Xylocopilactobacillus apis (Prokaryotes > Bacteria > Bacilli > Xylocopilactobacillus)
Genes are placed on KEGG's reference pathway by orthology. The organism may not use every step.
Class: Metabolism > Carbohydrate metabolism

## Reactions
* Propanoyl phosphate <=> Propanoyl-CoA. Propanoyl-CoA + Orthophosphate <=> Propanoyl phosphate + CoA (R00921, EC 2.3.1.8). Catalysed by phosphate acetyltransferase: eutD (KIMC2_04000).
* 2-Oxobutanoate <=> Propanoyl-CoA. 2-Oxobutanoate + CoA <=> Propanoyl-CoA + Formate (R06987, EC 2.3.1.54). Catalysed by formate C-acetyltransferase: KIMC2_09180.
* Propanoate <=> Propanoyl phosphate. ATP + Propanoate <=> ADP + Propanoyl phosphate (R01353, EC 2.7.2.1). Catalysed by acetate kinase: ack2 (KIMC2_09300).
* Propenoyl-CoA => Propanoyl-CoA. Propanoyl-CoA + NADP+ <=> Propenoyl-CoA + NADPH + H+ (R00919, EC 1.3.1.-). Catalysed by acrylyl-CoA reductase (NADPH): KIMC2_12830.
* 2-Hydroxybutanoic acid <=> 2-Oxobutanoate. 2-Hydroxybutanoic acid + NAD+ <=> 2-Oxobutanoate + NADH + H+ (R01000, EC 1.1.1.27). Catalysed by L-lactate dehydrogenase: ldh (KIMC2_08030), hicD2 (KIMC2_18620).
* Hydroxyacetone => Propane-1,2-diol. Propane-1,2-diol + NAD+ <=> Hydroxyacetone + NADH + H+ (R10717, EC 1.1.1.6). Catalysed by glycerol dehydrogenase: gldA (KIMC2_04800).
* (S)-Lactaldehyde <=> Methylglyoxal. (S)-Lactaldehyde + NAD+ <=> Methylglyoxal + NADH + H+ (R10715, EC 1.1.1.6). Catalysed by glycerol dehydrogenase: gldA.
